Molybdopterin biosynthesis in Massilia atriviolacea

Class: Cofactor biosynthesis. Proteins placed by automatic annotation (unreviewed entries).

Member: molybdopterin synthase (EC 2.8.1.12). Genes: moaE (EJB06_17080, A0A430HKT0)
  2 [molybdopterin-synthase sulfur-carrier protein]-C-terminal-Gly-aminoethanethioate + cyclic pyranopterin phosphate + H2O = molybdopterin + 2 [molybdopterin-synthase sulfur-carrier protein]-C-terminal Gly-Gly + 2 H(+) [RHEA:26333]
Member: molybdopterin adenylyltransferase (EC 2.7.7.75). Genes: EJB06_22540 (A0A430HGT0)
  molybdopterin + ATP + H(+) = adenylyl-molybdopterin + diphosphate [RHEA:31331]
Member: molybdopterin molybdotransferase (EC 2.10.1.1). Genes: EJB06_17940 (A0A430HJU9), EJB06_02555 (A0A430HUL4)
  adenylyl-molybdopterin + molybdate = Mo-molybdopterin + AMP + H(+) [RHEA:35047]
Member: GTP 3',8-cyclase (EC 4.1.99.22). Genes: moaA (EJB06_17930, A0A430HJ64), moaA (EJB06_00880, A0A430HT64)
  GTP + AH2 + S-adenosyl-L-methionine = (8S)-3',8-cyclo-7,8-dihydroguanosine 5'-triphosphate + 5'-deoxyadenosine + L-methionine + A + H(+) [RHEA:49576]
Member: cyclic pyranopterin monophosphate synthase (EC 4.6.1.17). Genes: moaC (EJB06_23110, A0A430HH41)
  (8S)-3',8-cyclo-7,8-dihydroguanosine 5'-triphosphate = cyclic pyranopterin phosphate + diphosphate [RHEA:49580]
